Organism: Anoxybacter fermentans. Proteins placed by automatic annotation (unreviewed entries).

Sub-pathway: 2-hydroxy-3-oxobutyl phosphate from D-ribulose 5-phosphate
Step 1 of 1: 3,4-dihydroxy-2-butanone-4-phosphate synthase (EC 4.1.99.12); GTP cyclohydrolase II (EC 3.5.4.25). Genes: ribBA (BBF96_05825, A0A3S9SX90)
  D-ribulose 5-phosphate = (2S)-2-hydroxy-3-oxobutyl phosphate + formate + H(+) [RHEA:18457]
  GTP + 4 H2O = 2,5-diamino-6-hydroxy-4-(5-phosphoribosylamino)-pyrimidine + formate + 2 phosphate + 3 H(+) [RHEA:23704]

Sub-pathway: 5-amino-6-(D-ribitylamino)uracil from GTP
Step 2 of 4: diaminohydroxyphosphoribosylaminopyrimidine deaminase (EC 3.5.4.26); 5-amino-6-(5-phosphoribosylamino)uracil reductase (EC 1.1.1.193). Genes: BBF96_05835 (A0A3S9SXE3)
  2,5-diamino-6-hydroxy-4-(5-phosphoribosylamino)-pyrimidine + H2O + H(+) = 5-amino-6-(5-phospho-D-ribosylamino)uracil + NH4(+) [RHEA:21868]
  5-amino-6-(5-phospho-D-ribitylamino)uracil + NADP(+) = 5-amino-6-(5-phospho-D-ribosylamino)uracil + NADPH + H(+) [RHEA:17845]

Sub-pathway: riboflavin from 2-hydroxy-3-oxobutyl phosphate and 5-amino-6-(D-ribitylamino)uracil
Step 1 of 2: 6,7-dimethyl-8-ribityllumazine synthase (EC 2.5.1.78). Genes: ribH (BBF96_05820, A0A3S9SXI2)
  (2S)-2-hydroxy-3-oxobutyl phosphate + 5-amino-6-(D-ribitylamino)uracil = 6,7-dimethyl-8-(1-D-ribityl)lumazine + phosphate + 2 H2O + H(+) [RHEA:26152]

Pathway: riboflavin biosynthesis (cofactor biosynthesis) in Anoxybacter fermentans.
